Glutathione metabolism in Mycolicibacterium llatzerense
Subsystem of 280871.6 (emmamglass/ProbioticsAndWomensHealth), a genome-scale metabolic model of Mycolicibacterium llatzerense. It holds 13 reactions and 17 genes.
The model file names no subsystems; reactions are grouped by the subsystem or pathway that their identifiers have in BiGG, VMH, KEGG or MetaCyc, so a group may be only a fragment of its pathway.
Identifiers like amd:AMED_0106 are KEGG genes, often of other species, which seem to stand in for this genome's matching genes.

- R-S-Glutathione + H2O ⇌ R-S-Cysteinylglycine + L-Glutamate in the cytosol. (5-Glutamyl)-peptide:amino-acid 5-glutamyltransferase (EC 2.3.2.2), encoded by amd:AMED_0106.
- H2O + GSH ⇌ L-Glutamate + Cys-Gly in the cytosol. Glutathione Gamma-Glutamylaminopeptidase (EC 2.3.2.2, 3.4.19.13), encoded by amd:AMED_0106.
- ATP + L-Glutamate + L-Cysteine → gamma-Glutamylcysteine + ADP + Phosphate + H+ in the cytosol. Gamma-Glutamylcysteine Synthetase (EC 6.3.2.2), encoded by pfla:Pflav_054300 or rav:AAT18_12605 or myn:MyAD_04925 or myv:G155_27735 or fal:FRAAL4489 or afs:AFR_33185.
- gamma-Glutamylcysteine → 5-Oxoproline + L-Cysteine in the cytosol. (5-L-Glutamyl)-L-amino-acid 5-glutamyltransferase (cyclizing) (EC 2.3.2.4), encoded by mvu:Metvu_1295.
- H2O + Cys-Gly ⇌ Glycine + L-Cysteine in the cytosol. L-cysteinylglycine dipeptidase (EC 3.4.11.1, 3.4.11.2, 3.4.11.23), encoded by myv:G155_19815 or caci:CLOAM1498 or mrh:MycrhN_4495.
- H2O + R-S-Cysteinylglycine ⇌ R-S-Alanine + Glycine in the cytosol. Cytosol Aminopeptidase (EC 3.4.11.1, 3.4.11.2, 3.4.11.23), encoded by myv:G155_19815 or caci:CLOAM1498 or mrh:MycrhN_4495.
- (5-L-Glutamyl)-L-amino acid ⇌ 5-Oxoproline + L-Amino acid in the cytosol. (5-L-Glutamyl)-L-amino-acid 5-glutamyltransferase (cyclizing) (EC 2.3.2.4), encoded by mvu:Metvu_1295.
- GSH + L-Amino acid ⇌ (5-L-Glutamyl)-L-amino acid + Cys-Gly in the cytosol. Glutathione:L-Amino-Acid 5-Glutamyltransferase (EC 2.3.2.2), encoded by amd:AMED_0106.
- Cadaverine + S-Adenosylmethioninamine ⇌ Aminopropylcadaverine + H+ + 5-Methylthioadenosine in the cytosol. S-adenosylmethioninamine:cadaverine 3-aminopropyltransferase (EC 2.5.1.16), encoded by ncy:NOCYR_3687 or msa:Mycsm_02222.
- NADP + Isocitrate → NADPH + CO2 + 2-Oxoglutarate in the cytosol. Isocitrate Dehydrogenase (Nadp+) (EC 1.1.1.42), encoded by myn:MyAD_07715 or sok:D0B54_10225.
- Oxidized glutathione + NADPH + H+ ⇌ NADP + 2 GSH in the cytosol. Glutathione Reductase (Nadph) (EC 1.6.4.2, 1.8.1.7), encoded by mzh:Mzhil_1631.
- ATP + GSH + Spermidine → Glutathionylspermidine + ADP + Phosphate + H+ in the cytosol. gamma-L-Glutamyl-L-cysteinyl-glycine:spermidine ligase (ADP-forming) (EC 6.3.1.8, 6.3.1.9), encoded by emo:DM558_01575.
- H2O + Glutathionylspermidine ⇌ GSH + Spermidine in the cytosol. gamma-L-Glutamyl-L-cysteinyl-glycine:spermidine amidase (EC 3.5.1.-, 3.5.1.78), encoded by emo:DM558_01575.